A KEGG organism pathway
Organism: Leptospira milleri (Prokaryotes > Bacteria > Spirochaetota > Leptospira)
Derived from the reference map by orthology, which does not show that the pathway is active here.
Only part of this genome's gene assignments is listed here.

Genes:
  cysE (AB3N58_00165): serine O-acetyltransferase [K00640; EC 2.3.1.30]

Name of this pathway: Exopolysaccharide biosynthesis - Leptospira milleri
KEGG pathway lmil00543
Class: Metabolism > Glycan biosynthesis and metabolism

Extracellular polysaccharides or exopolysaccharides (EPS) are diverse macromolecules synthesized by microorganisms and secreted into the surrounding environment. Major parts of biofilms for bacterial communities are formed by exopolysaccharides, such as colonic acid, alginate, Psl polysaccharide, poly-N-acetyl-glucosamine and vibrio polysaccharide. Other examples of EPSs include amylovoran and stewartan in plant-pathogenic bacteria, as well as industrially used xanthan.
